LOC104799850 targets
Tarenaya hassleriana, PlantRegMap

Product: agamous-like MADS-box protein AGL16
Method: promoter motif matches that lie in conserved elements or pass the FunTFBS conservation filter

Targets with a functional binding site (FunTFBS) (10):
LOC104818705, LOC104807071, LOC104816915, LOC104825799, LOC104824125, LOC104809998, LOC104800686, LOC104806782, LOC104818860, LOC104818188

Targets with a motif in a conserved element (88):
LOC104799070, LOC104799503, LOC104799709, LOC104800471, LOC104800545, LOC104801036, LOC104801119, LOC104801352, LOC104801575, LOC104802005, LOC104803057, LOC104803302, LOC104803304, LOC104803446, LOC104803511, LOC104804083, LOC104804186, LOC104804827, LOC104804844, LOC104805072, LOC104806360, LOC104806661, LOC104806710, LOC104806770, LOC104807538,
LOC104807831, LOC104807932, LOC104808082, LOC104808111, LOC104809005, LOC104809372, LOC104810246, LOC104810764, LOC104810899, LOC104810950, LOC104811011, LOC104811477, LOC104811928, LOC104812260, LOC104812279, LOC104812505, LOC104812824, LOC104812858, LOC104812975, LOC104813012, LOC104813971, LOC104813972, LOC104814149, LOC104814254, LOC104814302,
LOC104814338, LOC104814393, LOC104814649, LOC104815240, LOC104815695, LOC104817587, LOC104817733, LOC104817734, LOC104817918, LOC104818217, LOC104818407, LOC104819007, LOC104819354, LOC104819619, LOC104819644, LOC104820054, LOC104820592, LOC104820772, LOC104820946, LOC104821142, LOC104821281, LOC104821333, LOC104821385, LOC104821868, LOC104822062,
LOC104822303, LOC104822424, LOC104822742, LOC104822744, LOC104822746, LOC104824433, LOC104826153, LOC104827108, LOC104827272, LOC104827599, LOC104827618, TRNAG-GCC, TRNAP-UGG
